# AALP_AA6G214100 targets

Organism: Arabis alpina
Source: PlantRegMap
Method: promoter scan with the factor's binding motif, no further support

Genes with the motif in their promoter (258):
AALP_AA1G002000, AALP_AA1G005600, AALP_AA1G032400, AALP_AA1G040300, AALP_AA1G045200, AALP_AA1G048600, AALP_AA1G052300, AALP_AA1G063500, AALP_AA1G081000, AALP_AA1G101700, AALP_AA1G107200, AALP_AA1G114100, AALP_AA1G142100, AALP_AA1G163200, AALP_AA1G170000, AALP_AA1G172300, AALP_AA1G173700, AALP_AA1G176000, AALP_AA1G181400, AALP_AA1G183600, AALP_AA1G187900, AALP_AA1G199900, AALP_AA1G209700, AALP_AA1G213100, AALP_AA1G213600,
AALP_AA1G237300, AALP_AA1G240200, AALP_AA1G241900, AALP_AA1G249000, AALP_AA1G268100, AALP_AA1G271000, AALP_AA1G274200, AALP_AA1G290800, AALP_AA1G328400, AALP_AA1G328500, AALP_AA1G329900, AALP_AA1G330800, AALP_AA1G341000, AALP_AA2G000300, AALP_AA2G002600, AALP_AA2G020100, AALP_AA2G034600, AALP_AA2G035300, AALP_AA2G077800, AALP_AA2G085500, AALP_AA2G103800, AALP_AA2G121500, AALP_AA2G121600, AALP_AA2G122200, AALP_AA2G127400,
AALP_AA2G150100, AALP_AA2G188300, AALP_AA2G192600, AALP_AA2G193500, AALP_AA2G193600, AALP_AA2G213800, AALP_AA2G228700, AALP_AA2G240900, AALP_AA2G253400, AALP_AA2G261200, AALP_AA2G263300, AALP_AA3G009900, AALP_AA3G010000, AALP_AA3G019400, AALP_AA3G024300, AALP_AA3G025500, AALP_AA3G027200, AALP_AA3G028900, AALP_AA3G049000, AALP_AA3G050100, AALP_AA3G051100, AALP_AA3G059700, AALP_AA3G062200, AALP_AA3G068500, AALP_AA3G107600,
AALP_AA3G108500, AALP_AA3G108600, AALP_AA3G135700, AALP_AA3G138400, AALP_AA3G144700, AALP_AA3G157400, AALP_AA3G188400, AALP_AA3G198800, AALP_AA3G222800, AALP_AA3G261500, AALP_AA3G277300, AALP_AA3G300100, AALP_AA3G303200, AALP_AA3G307600, AALP_AA3G358900, AALP_AA3G372900, AALP_AA4G003300, AALP_AA4G013900, AALP_AA4G015500, AALP_AA4G026500, AALP_AA4G032400, AALP_AA4G039100, AALP_AA4G055100, AALP_AA4G057000, AALP_AA4G087600,
AALP_AA4G105400, AALP_AA4G111100, AALP_AA4G112500, AALP_AA4G119800, AALP_AA4G137400, AALP_AA4G142200, AALP_AA4G146800, AALP_AA4G147600, AALP_AA4G195200, AALP_AA4G203100, AALP_AA4G204800, AALP_AA4G207100, AALP_AA4G241700, AALP_AA4G252300, AALP_AA4G257700, AALP_AA4G261300, AALP_AA5G034300, AALP_AA5G036800, AALP_AA5G051800, AALP_AA5G079800, AALP_AA5G085900, AALP_AA5G086200, AALP_AA5G105300, AALP_AA5G112000, AALP_AA5G137700,
AALP_AA5G190100, AALP_AA5G194500, AALP_AA5G198100, AALP_AA5G203300, AALP_AA5G234200, AALP_AA5G239500, AALP_AA5G242400, AALP_AA5G263900, AALP_AA5G264000, AALP_AA5G284200, AALP_AA5G290700, AALP_AA6G009400, AALP_AA6G022600, AALP_AA6G031500, AALP_AA6G033300, AALP_AA6G033400, AALP_AA6G092400, AALP_AA6G110600, AALP_AA6G129900, AALP_AA6G138900, AALP_AA6G140900, AALP_AA6G145300, AALP_AA6G161000, AALP_AA6G162800, AALP_AA6G165500,
AALP_AA6G182400, AALP_AA6G184800, AALP_AA6G186300, AALP_AA6G191000, AALP_AA6G200500, AALP_AA6G217300, AALP_AA6G227700, AALP_AA6G231600, AALP_AA6G244100, AALP_AA6G257100, AALP_AA6G270400, AALP_AA6G287100, AALP_AA6G287800, AALP_AA6G297300, AALP_AA6G298000, AALP_AA6G304700, AALP_AA6G312700, AALP_AA6G318800, AALP_AA6G319400, AALP_AA6G319500, AALP_AA6G338400, AALP_AA6G355500, AALP_AA7G017000, AALP_AA7G019700, AALP_AA7G042100,
AALP_AA7G045800, AALP_AA7G047800, AALP_AA7G075600, AALP_AA7G079300, AALP_AA7G093000, AALP_AA7G109000, AALP_AA7G109100, AALP_AA7G142500, AALP_AA7G172800, AALP_AA7G202200, AALP_AA7G213000, AALP_AA7G222100, AALP_AA7G237800, AALP_AA7G238600, AALP_AA7G242400, AALP_AA7G251200, AALP_AA7G272500, AALP_AA8G001700, AALP_AA8G001900, AALP_AA8G004200, AALP_AA8G004500, AALP_AA8G035700, AALP_AA8G039600, AALP_AA8G047500, AALP_AA8G063700,
AALP_AA8G074600, AALP_AA8G129000, AALP_AA8G131600, AALP_AA8G132800, AALP_AA8G152900, AALP_AA8G181300, AALP_AA8G198500, AALP_AA8G226600, AALP_AA8G228700, AALP_AA8G229400, AALP_AA8G260800, AALP_AA8G265100, AALP_AA8G265300, AALP_AA8G280500, AALP_AA8G310500, AALP_AA8G316200, AALP_AA8G326400, AALP_AA8G388800, AALP_AA8G414000, AALP_AA8G430800, AALP_AA8G431700, AALP_AA8G455900, AALP_AA8G465100, AALP_AA8G466900, AALP_AA8G467300,
AALP_AA8G478700, AALP_AA8G479100, AALP_AA8G490600, AALP_AA8G490900, AALP_AA8G501600, AALP_AA8G507900, AALP_AA8G509700, AALP_AA8G510500, AALP_AAs39453U000100, AALP_AAs40868U000100, AALP_AAs41097U000200, AALP_AAs46094U000200, AALP_AAs46094U000300, AALP_AAs46590U000100, AALP_AAs47184U000200, AALP_AAs47561U000400, AALP_AAs48002U000100, AALP_AAs48252U001600, AALP_AAs50902U000400, AALP_AAs51321U000300, AALP_AAs52336U000200, AALP_AAs54367U000700, AALP_AAs58461U000300, AALP_AAs59053U000100, AALP_AAs60715U001100,
AALP_AAs61516U000100, AALP_AAs62112U000300, AALP_AAs63144U000200, AALP_AAs63180U000500, AALP_AAs63571U000200, AALP_AAs63573U000300, AALP_AAs67061U000100, LIP1
